# Dcst1
Organism: Rattus norvegicus (translated from human by orthology)
Identifier: D3ZE12

Regulation collected from pathway and interaction resources:
- A0A0G2JSI8 regulates transcription of Dcst1 [HTRIdb; PMID 20610535]
- Foxp3 regulates transcription of Dcst1 [HTRIdb; PMID 20554955]